L-phenylalanine biosynthesis in Microbispora cellulosiformans

Class: Amino-acid biosynthesis. Proteins placed by automatic annotation (unreviewed entries).

Sub-pathway: phenylpyruvate from prephenate
Step 1 of 1: prephenate dehydratase (EC 4.2.1.51). Genes: pheA (F5972_13275, A0A5J5K4C4)
  prephenate + H(+) = 3-phenylpyruvate + CO2 + H2O [RHEA:21648]
